# Th17 cell differentiation - Manis javanica (Malayan pangolin)
KEGG pathway mjv04659
Organism: Manis javanica (Malayan pangolin) (Eukaryotes > Animals > Mammals > Pholidota)
The steps and any description are KEGG's general ones. This genome's genes are matched to them by orthology.
Class: Organismal Systems > Immune system

## Interactions and regulation (reference wiring, genes placed by orthology)
Key: -> activation, -| inhibition, => induced expression, =| repressed expression, --- binding, -+- dissociation, ..> indirect effect, -/- lost interaction, ... state change.
IL1B -> IL1R1/IL1RAP
IL1R1/IL1RAP -> MAPK13 group (MAPK13, MAPK14, MAPK12, MAPK11); MTOR (indirect effect)
MTOR => IRF4; RORC; RORA (indirect effect)
MAPK13 group => IRF4; RORC; RORA (indirect effect)
TGFB1 -> TGFBR1/TGFBR2
TGFBR1/TGFBR2 -> SMAD2/SMAD3/SMAD4
SMAD2/SMAD3/SMAD4 => RORC; RORA; IL23R/IL12RB1
IL21 -> the complex of JAK1/JAK3 + IL21R/IL2RG
IL6 -> the complex of JAK1/JAK2 + IL6R/IL6ST
IL23A -> the complex of JAK2 + TYK2 + IL23R/IL12RB1
IL21R/IL2RG -> STAT3
STAT3 => RORC; RORA; HIF1A; IL23R/IL12RB1; IL17A; IL17F; IL21; IL22
IL6R/IL6ST -> STAT3
IL23R/IL12RB1 -> STAT3
CD4 --- LCK
LCK -> ZAP70
ZAP70 -> LAT
LAT -> PLCG1
LAT -> MAPK3/MAPK1; MAPK13 group; MAPK8/MAPK10/MAPK9 (indirect effect)
PLCG1 -> D-myo-Inositol 1,4,5-trisphosphate; Diacylglycerol
Diacylglycerol -> PRKCQ
MAPK13 group -> JUN (phosphorylation)
MAPK3/MAPK1 -> FOS (phosphorylation)
MAPK8/MAPK10/MAPK9 -> JUN (phosphorylation)
Calcium cation -> PPP3CA group (PPP3CA, PPP3CC, PPP3CB, PPP3R2, PPP3R1)
PPP3CA group -> NFATC2/NFATC1/NFATC3 (dephosphorylation)
NFATC2/NFATC1/NFATC3 => IL17A; IL17F; IL21; IL22
the complex of HSP90AA1/HSP90AB1 + AHR -> IL17A; IL17F; IL21; IL22 (indirect effect)
the complex of RORC + RORA => IL17A; IL17F; IL21; IL22
the complex of 108400760 [TRBV] + CD3E + CD3G + CD3D + CD247 --- ZAP70
CHUK/IKBKB/IKBKG phosphorylates NFKBIB/NFKBIA/NFKBIE
IL4 -> the complex of JAK1/JAK3 + IL4R/IL2RG
IL4R/IL2RG -> STAT6
STAT6 => GATA3
GATA3 =| RORC
IL27/EBI3 -> the complex of IL27RA + JAK1/JAK2 + TYK2
IFNG -> the complex of JAK1/JAK2 + IFNGR1/IFNGR2
IL27RA -> STAT1
STAT1 => TBX21/118967018 [TBX21]
IFNGR1/IFNGR2 -> STAT1
TBX21/118967018 [TBX21] -| RUNX1
RUNX1 => RORC
SMAD2/SMAD3/SMAD4 => FOXP3
IL2 -> the complex of JAK1/JAK3 + IL2RB/IL2RG
Retinoate -> the complex of RARA + RXRA/RXRB/RXRG (indirect effect)
the complex of RARA + RXRA/RXRB/RXRG => FOXP3
IL2RB/IL2RG -> STAT5B/108386054 [STAT5A]
STAT5B/108386054 [STAT5A] => FOXP3
FOXP3 --- RUNX1
FOXP3 -| RORC
RORC => IL17A; IL17F; IL21; IL22

## Genes
PLCG1 (108407248): 1-phosphatidylinositol 4,5-bisphosphate phosphodiesterase gamma-1 isoform X3 [K01116; EC 3.1.4.11]
NFKB1 (108391706): nuclear factor NF-kappa-B p105 subunit [K02580]
NFKBIB (108395444): NF-kappa-B inhibitor beta [K02581]
HSP90AA1 (108391996): heat shock protein HSP 90-alpha [K04079]
HSP90AB1 (108407139): heat shock protein HSP 90-beta [K04079]
PPP3CA (108391436): protein phosphatase 3 catalytic subunit alpha isoform X1 [K04348; EC 3.1.3.16]
PPP3CC (108393196): serine/threonine-protein phosphatase 2B catalytic subunit gamma isoform isoform X1 [K04348; EC 3.1.3.16]
PPP3CB (108398753): serine/threonine-protein phosphatase 2B catalytic subunit beta isoform isoform X1 [K04348; EC 3.1.3.16]
MAPK3 (108398454): mitogen-activated protein kinase 3 [K04371; EC 2.7.11.24]
MAPK1 (108400663): mitogen-activated protein kinase 1 isoform X1 [K04371; EC 2.7.11.24]
FOS (108402534): protein c-Fos [K04379]
IL1R1 (108404707): interleukin-1 receptor type 1 [K04386]
TGFBR2 (108391859): TGF-beta receptor type-2 isoform X2 [K04388; EC 2.7.11.30]
MAPK8 (108384893): mitogen-activated protein kinase 8 isoform X1 [K04440; EC 2.7.11.24]
MAPK10 (108385635): mitogen-activated protein kinase 10 isoform X4 [K04440; EC 2.7.11.24]
MAPK9 (108396943): mitogen-activated protein kinase 9 isoform X1 [K04440; EC 2.7.11.24]
MAPK13 (108394635): mitogen-activated protein kinase 13 isoform X1 [K04441; EC 2.7.11.24]
MAPK14 (108394636): mitogen-activated protein kinase 14 isoform X1 [K04441; EC 2.7.11.24]
MAPK12 (108395598): mitogen-activated protein kinase 12 isoform X9 [K04441; EC 2.7.11.24]
MAPK11 (108395610): mitogen-activated protein kinase 11 isoform X1 [K04441; EC 2.7.11.24]
NFATC1 (108385943): nuclear factor of activated T-cells, cytoplasmic 1 isoform X2 [K04446]
JAK2 (108395333): tyrosine-protein kinase JAK2 [K04447; EC 2.7.10.2]
JUN (108386817): transcription factor Jun [K04448]
CHUK (108409586): inhibitor of nuclear factor kappa-B kinase subunit alpha isoform X1 [K04467; EC 2.7.11.10]
SMAD2 (108400736): mothers against decapentaplegic homolog 2 isoform X1 [K04500]
SMAD4 (108394195): mothers against decapentaplegic homolog 4 isoform X1 [K04501]
IL1B (108393034): interleukin-1 beta [K04519]
TGFBR1 (108394148): TGF-beta receptor type-1 isoform X2 [K04674; EC 2.7.11.30]
IFNG (108384008): interferon gamma [K04687]
STAT3 (108386068): signal transducer and activator of transcription 3 isoform X1 [K04692]
IL1RAP (108384285): interleukin-1 receptor accessory protein isoform X1 [K04723]
NFKBIA (108402523): NF-kappa-B inhibitor alpha [K04734]
RELA (108397005): transcription factor p65 isoform X1 [K04735]
IL6R (108393946): interleukin-6 receptor subunit alpha isoform X1 [K05055]
IL6ST (108393228): interleukin-6 receptor subunit beta [K05060]
IL12RB1 (108383562): interleukin-12 receptor subunit beta-1 [K05063]
IL23R (108404887): interleukin-23 receptor [K05065]
IL2RB (108392662): interleukin-2 receptor subunit beta isoform X1 [K05069]
IL2RG (108403309): cytokine receptor common subunit gamma [K05070]
IL4R (108405149): interleukin-4 receptor subunit alpha isoform X4 [K05071]
IL21R (108405151): interleukin-21 receptor isoform X1 [K05075]
IFNGR1 (108410304): interferon gamma receptor 1 isoform X1 [K05132]
IFNGR2 (108385993): interferon gamma receptor 2 [K05133]
IL6 (108398622): interleukin-6 [K05405]
IL23A (108402233): interleukin-23 subunit alpha isoform X1 [K05426]
IL2 (108383567): interleukin-2 [K05429]
IL4 (108390065): interleukin-4 [K05430]
IL21 (108383569): interleukin-21 isoform X2 [K05434]
IL22 (108406572): interleukin-22 [K05445]
IL17A (108391544): interleukin-17A [K05489]
IL17F (108403995): interleukin-17F [K05494]
LCK (108407415): tyrosine-protein kinase Lck isoform X1 [K05856; EC 2.7.10.2]
NFKBIE (108407145): NF-kappa-B inhibitor epsilon [K05872]
PPP3R2 (108386668): LOW QUALITY PROTEIN: calcineurin subunit B type 2 [K06268]
PPP3R1 (108393727): calcineurin subunit B type 1 [K06268]
CD3D (108385099): T-cell surface glycoprotein CD3 delta chain [K06450]
CD3E (108385087): T-cell surface glycoprotein CD3 epsilon chain [K06451]
CD3G (108385007): T-cell surface glycoprotein CD3 gamma chain [K06452]
CD247 (108388733): T-cell surface glycoprotein CD3 zeta chain isoform X1 [K06453]
CD4 (108403555): T-cell surface glycoprotein CD4 isoform X1 [K06454]
108384187: boLa class II histocompatibility antigen, DQB*0101 beta chain-like [K06752]
108384189: HLA class II histocompatibility antigen, DQ alpha 2 chain-like [K06752]
108384190: LOW QUALITY PROTEIN: HLA class II histocompatibility antigen, DO beta chain [K06752]
108396370: HLA class II histocompatibility antigen, DO alpha chain [K06752]
108396399: HLA class II histocompatibility antigen, DM alpha chain isoform X1 [K06752]
108396410: HLA class II histocompatibility antigen, DM beta chain isoform X1 [K06752]
108401011: HLA class II histocompatibility antigen, DO beta chain-like isoform X1 [K06752]
108410362: DLA class II histocompatibility antigen, DR-1 beta chain-like [K06752]
108410363: HLA class II histocompatibility antigen, DR alpha chain [K06752]
MTOR (108390746): serine/threonine-protein kinase mTOR isoform X1 [K07203; EC 2.7.11.1]
IKBKB (108399795): inhibitor of nuclear factor kappa-B kinase subunit beta isoform X1 [K07209; EC 2.7.11.10]
IKBKG (108400819): NF-kappa-B essential modulator isoform X1 [K07210]
ZAP70 (108391417): tyrosine-protein kinase ZAP-70 isoform X1 [K07360; EC 2.7.10.2]
LAT (108407644): LOW QUALITY PROTEIN: linker for activation of T-cells family member 1 [K07362]
HIF1A (108404522): hypoxia-inducible factor 1-alpha [K08268]
RUNX1 (108384793): runt-related transcription factor 1 isoform X2 [K08367]
RXRA (108399547): retinoic acid receptor RXR-alpha isoform X1 [K08524]
RXRB (108396293): retinoic acid receptor RXR-beta isoform X1 [K08525]
RXRG (108402724): retinoic acid receptor RXR-gamma isoform X1 [K08526]
RARA (108392195): retinoic acid receptor alpha [K08527]
RORA (108396761): RAR-related orphan receptor alpha [K08532]
RORC (108396775): RAR-related orphan receptor gamma [K08534]
AHR (108399902): aryl hydrocarbon receptor [K09093]
IRF4 (108409931): interferon regulatory factor 4 [K09445]
FOXP3 (108404218): forkhead box P3 [K10163]
TBX21 (108396495): T-box protein 21 [K10166]
118967018: T-box transcription factor TBX21-like [K10166]
108400760: T-cell receptor beta chain V region [K10785]
JAK1 (108405993): tyrosine-protein kinase JAK1 [K11217; EC 2.7.10.2]
JAK3 (108388002): tyrosine-protein kinase JAK3 isoform X1 [K11218; EC 2.7.10.2]
TYK2 (108397113): non-receptor tyrosine-protein kinase TYK2 isoform X1 [K11219; EC 2.7.10.2]
STAT1 (108400080): signal transducer and activator of transcription 1-alpha/beta [K11220]
108386054: signal transducer and activator of transcription 5A [K11223]
STAT5B (108388330): signal transducer and activator of transcription 5B isoform X1 [K11224]
STAT6 (108385818): signal transducer and activator of transcription 6 isoform X1 [K11225]
TGFB1 (108383720): transforming growth factor beta-1 proprotein isoform X1 [K13375]
NFATC2 (108391749): nuclear factor of activated T-cells, cytoplasmic 2 isoform X1 [K17332]
NFATC3 (108402601): nuclear factor of activated T-cells, cytoplasmic 3 isoform X1 [K17333]
GATA3 (108390302): GATA-binding protein 3 [K17895]
PRKCQ (108392297): protein kinase C theta type isoform X1 [K18052; EC 2.7.11.13]
IL27RA (108403518): interleukin-27 receptor subunit alpha isoform X1 [K19598]
IL27 (108407621): interleukin-27 subunit alpha isoform X1 [K22629]
SMAD3 (108404778): mothers against decapentaplegic homolog 3 isoform X1 [K23605]
EBI3 (108385040): interleukin-27 subunit beta [K24476]
